L-homocysteine biosynthesis in Leptospira weilii str. UI 13098

Class: Amino-acid biosynthesis. Proteins placed by automatic annotation (unreviewed entries).

Sub-pathway: L-homocysteine from S-adenosyl-L-homocysteine
Step 1 of 1: adenosylhomocysteinase (EC 3.13.2.1). Genes: ahcY (LEP1GSC108_3851, M6QTR0)
  S-adenosyl-L-homocysteine + H2O = L-homocysteine + adenosine [RHEA:21708]
